EMBL GEMs Sinomicrobium oceani CGMCC 1 12145: Valine, leucine, and isoleucine metabolism
Organism: Sinomicrobium oceani CGMCC 1 12145
20 reactions and 18 genes.
The model file names no subsystems; reactions are grouped by the subsystem or pathway that their identifiers have in BiGG, VMH, KEGG or MetaCyc, so a group may be only a fragment of its pathway.

1. 3-hydroxyisobutyryl-CoA hydrolase (3HBCOAHL), EC 3.1.2.4
   H2O + (S)-3-Hydroxyisobutyryl-CoA → Coenzyme A + H+ + 3-Hydroxy-2-methylpropanoate  (cytosol)
   Genes: WP_072316250.1

2. Acyl CoA dehydrogenase  isobutyryl CoA (ACOADH2), EC 1.3.99.2
   O2 + 2 Isobutyryl-CoA → 2 H2O + 2 2-Methylprop-2-enoyl-CoA  (cytosol)
   Genes: WP_072316988.1 or WP_072319018.1

3. Dihydroxy-acid dehydratase (2,3-dihydroxy-3-methylbutanoate) (DHAD1), EC 4.2.1.9
   (R)-2,3-Dihydroxy-3-methylbutanoate → 3-Methyl-2-oxobutanoate + H2O  (cytosol)
   Genes: WP_072316943.1

4. 2-isopropylmalate synthase (IPPS), EC 2.3.3.13
   3-Methyl-2-oxobutanoate + Acetyl-CoA + H2O → 3-Carboxy-3-hydroxy-4-methylpentanoate + Coenzyme A + H+  (cytosol)
   Genes: WP_072316953.1

5. 2-isopropylmalate hydratase (IPPMIb), EC 4.2.1.33
   2-Isopropylmaleate + H2O ⇌ 3-Carboxy-3-hydroxy-4-methylpentanoate  (cytosol)
   Genes: WP_072316952.1 or (WP_072316951.1 and WP_072316952.1)

6. Valine dehydrogenase (VALDHr), EC 1.4.1.23, 1.4.1.9
   H2O + Nicotinamide adenine dinucleotide + L-Valine ⇌ 3-Methyl-2-oxobutanoate + H+ + Nicotinamide adenine dinucleotide - reduced + Ammonium  (cytosol)
   Genes: WP_072317134.1

7. Valine transaminase (VALTA), EC 2.6.1.6
   2-Oxoglutarate + L-Valine ⇌ 3-Methyl-2-oxobutanoate + L-Glutamate  (cytosol)
   Genes: WP_072315717.1 or WP_072318413.1 or WP_083564981.1

8. Valine-pyruvate aminotransferase (VPAMTr), EC 2.6.1.66
   3-Methyl-2-oxobutanoate + L-Alanine → Pyruvate + L-Valine  (cytosol)
   Genes: WP_072317238.1

9. 2-aceto-2-hydroxybutanoate synthase (ACHBS), EC 2.2.1.6
   2-Oxobutanoate + H+ + Pyruvate → (S)-2-Aceto-2-hydroxybutanoate + CO2  (cytosol)
   Genes: WP_072316944.1 and WP_072316945.1

10. Ketol-acid reductoisomerase (2-Acetolactate) (KARA2), EC 1.1.1.86
   (S)-2-Aceto-2-hydroxybutanoate + H+ + Nicotinamide adenine dinucleotide phosphate - reduced ⇌ (R)-2,3-Dihydroxy-3-methylpentanoate + Nicotinamide adenine dinucleotide phosphate  (cytosol)
   Genes: WP_072316946.1

11. Dihydroxy-acid dehydratase (2,3-dihydroxy-3-methylpentanoate) (DHAD2), EC 4.2.1.9
   (R)-2,3-Dihydroxy-3-methylpentanoate → (S)-3-Methyl-2-oxopentanoate + H2O  (cytosol)
   Genes: WP_072316943.1

12. Isoleucine transaminase (ILETA), EC 2.6.1.42
   2-Oxoglutarate + L-Isoleucine ⇌ (S)-3-Methyl-2-oxopentanoate + L-Glutamate  (cytosol)
   Genes: WP_072315717.1 or WP_072318413.1 or WP_083564981.1

13. Leucine transaminase (LEUTA), EC 2.6.1.67
   2-Oxoglutarate + L-Leucine ⇌ 4-Methyl-2-oxopentanoate + L-Glutamate  (cytosol)
   Genes: WP_072315717.1 or WP_072318413.1 or WP_083564981.1

14. L leucine dehydrogenase (LLEUDr), EC 1.4.1.9
   H2O + L-Leucine + Nicotinamide adenine dinucleotide ⇌ 4-Methyl-2-oxopentanoate + H+ + Nicotinamide adenine dinucleotide - reduced + Ammonium  (cytosol)
   Genes: WP_072317134.1

15. Acetolactate synthase (ACLS), EC 2.2.1.6
   H+ + 2 Pyruvate → (S)-2-Acetolactate + CO2  (cytosol)
   Genes: WP_072316944.1 and WP_072316945.1

16. Ketol-acid reductoisomerase (2,3-dihydroxy-3-methylbutanoate) (KARA1), EC 1.1.1.86
   (R)-2,3-Dihydroxy-3-methylbutanoate + Nicotinamide adenine dinucleotide phosphate ⇌ (S)-2-Acetolactate + H+ + Nicotinamide adenine dinucleotide phosphate - reduced  (cytosol)
   Genes: WP_072316946.1

17. 3-isopropylmalate dehydrogenase (IPMD), EC 1.1.1.85
   3-Carboxy-2-hydroxy-4-methylpentanoate + Nicotinamide adenine dinucleotide → 3-Carboxy-4-methyl-2-oxopentanoate + H+ + Nicotinamide adenine dinucleotide - reduced  (cytosol)
   Genes: WP_072316950.1

18. 2-Oxo-4-methyl-3-carboxypentanoate decarboxylation (OMCDC), EC 1.1.1.85
   3-Carboxy-4-methyl-2-oxopentanoate + H+ → 4-Methyl-2-oxopentanoate + CO2  (cytosol)
   Genes: none (spontaneous)

19. 3-isopropylmalate dehydratase (IPPMIa), EC 4.2.1.33
   3-Carboxy-2-hydroxy-4-methylpentanoate ⇌ 2-Isopropylmaleate + H2O  (cytosol)
   Genes: WP_072316952.1 or (WP_072316951.1 and WP_072316952.1)

20. L-threonine deaminase (THRD_L), EC 4.3.1.19
   L-Threonine → 2-Oxobutanoate + Ammonium  (cytosol)
   Genes: WP_072316948.1 or WP_072317731.1

Genes: WP_072316250.1, WP_072316944.1, WP_072316945.1, WP_072316988.1, WP_072319018.1, WP_072316943.1, WP_072315717.1, WP_072318413.1, WP_083564981.1, WP_072316950.1, WP_072316952.1, WP_072316951.1, WP_072316953.1, WP_072316946.1, WP_072317134.1, WP_072316948.1, WP_072317731.1, WP_072317238.1